MapMan bin: RNA biosynthesis > transcriptional regulation > transcription factor (ARR-B)
Species: Coffea canephora
Database: MapMan bin assignment (PLAZA 5.0)
Identifier: 15.5.23
Parent bin: RNA biosynthesis > transcriptional regulation

Genes assigned to this bin (6):
Cc03_g01230, Cc04_g14490, Cc06_g15370, Cc11_g07710, Cc11_g07720, Cc11_g16330
